Pathway: Pinene, camphor and geraniol degradation - Brucella melitensis bv. 1 16M
KEGG pathway bmel00907
Organism: Brucella melitensis bv. 1 16M (Prokaryotes > Bacteria > Alphaproteobacteria > Brucella)
Genes are placed on KEGG's reference pathway by orthology. The organism may not use every step.
Class: Metabolism > Metabolism of terpenoids and polyketides

Reactions
  3-Hydroxy-3-(4-methylpent-3-en-1-yl)glutaryl-CoA => 7-Methyl-3-oxo-6-octenoyl-CoA. 3-Hydroxy-3-(4-methylpent-3-en-1-yl)glutaryl-CoA <=> 7-Methyl-3-oxo-6-octenoyl-CoA + Acetate (R08090, EC 4.1.3.4). Catalysed by hydroxymethylglutaryl-CoA lyase: DK63_1562.
  (2E)-5-Methylhexa-2,4-dienoyl-CoA => 3-Hydroxy-5-methylhex-4-enoyl-CoA. (2E)-5-Methylhexa-2,4-dienoyl-CoA + H2O <=> 3-Hydroxy-5-methylhex-4-enoyl-CoA (R08093, EC 4.2.1.17). Catalysed by enoyl-CoA hydratase: DK63_1546, DK63_3046, DK63_2235; 3-hydroxyacyl-CoA dehydrogenase / enoyl-CoA hydratase / 3-hydroxybutyryl-CoA epimerase: DK63_2746.
  3-Hydroxy-5-methylhex-4-enoyl-CoA => 5-Methyl-3-oxo-4-hexenoyl-CoA. 3-Hydroxy-5-methylhex-4-enoyl-CoA + NAD+ <=> 5-Methyl-3-oxo-4-hexenoyl-CoA + NADH + H+ (R08094, EC 1.1.1.35). Catalysed by 3-hydroxyacyl-CoA dehydrogenase / enoyl-CoA hydratase / 3-hydroxybutyryl-CoA epimerase: DK63_2746.
  cis-2-Methyl-5-isopropylhexa-2,5-dienoyl-CoA => 3-Hydroxy-2,6-dimethyl-5-methylene-heptanoyl-CoA. cis-2-Methyl-5-isopropylhexa-2,5-dienoyl-CoA + H2O <=> 3-Hydroxy-2,6-dimethyl-5-methylene-heptanoyl-CoA (R06411, EC 4.2.1.17). Catalysed by enoyl-CoA hydratase: DK63_1546, DK63_3046, DK63_2235; 3-hydroxyacyl-CoA dehydrogenase / enoyl-CoA hydratase / 3-hydroxybutyryl-CoA epimerase: DK63_2746.
  trans-2-Methyl-5-isopropylhexa-2,5-dienoyl-CoA => 3-Hydroxy-2,6-dimethyl-5-methylene-heptanoyl-CoA. trans-2-Methyl-5-isopropylhexa-2,5-dienoyl-CoA + H2O <=> 3-Hydroxy-2,6-dimethyl-5-methylene-heptanoyl-CoA (R06412, EC 4.2.1.17). Catalysed by enoyl-CoA hydratase: DK63_1546, DK63_3046, DK63_2235; 3-hydroxyacyl-CoA dehydrogenase / enoyl-CoA hydratase / 3-hydroxybutyryl-CoA epimerase: DK63_2746.
